L-homocysteine biosynthesis in Candidatus Jettenia caeni

Class: Amino-acid biosynthesis. Proteins placed by automatic annotation (unreviewed entries).

Sub-pathway: L-homocysteine from S-adenosyl-L-homocysteine
Step 1 of 1: adenosylhomocysteinase (EC 3.13.2.1). Genes: ahcY (KSU1_D0387, I3IPQ1)
  S-adenosyl-L-homocysteine + H2O = L-homocysteine + adenosine [RHEA:21708]
